Vitamin B6 metabolism - Weissella confusa
KEGG pathway wcf00750
Organism: Weissella confusa (Prokaryotes > Bacteria > Bacilli > Weissella)
Projected from a reference pathway through KEGG orthologs, so not all of it need apply to this organism.
Class: Metabolism > Metabolism of cofactors and vitamins

## Reactions
Pyridoxal => Pyridoxal phosphate. ATP + Pyridoxal <=> ADP + Pyridoxal phosphate (R00174, EC 2.7.1.35). Catalysed by pyridoxine kinase: C6P13_06345.
Pyridoxine => Pyridoxine phosphate. ATP + Pyridoxine <=> ADP + Pyridoxine phosphate (R01909, EC 2.7.1.35). Catalysed by pyridoxine kinase: C6P13_06345.
Pyridoxamine => Pyridoxamine phosphate. ATP + Pyridoxamine <=> ADP + Pyridoxamine phosphate (R02493, EC 2.7.1.35). Catalysed by pyridoxine kinase: C6P13_06345.

## Compounds on the reference map, across all species
Pyridoxal phosphate; L-Glutamine; D-Ribose 5-phosphate; D-Glyceraldehyde 3-phosphate; Succinate semialdehyde; Pyridoxal; Glycolaldehyde; D-Erythrose 4-phosphate; Pyridoxine; Pyridoxamine; Pyridoxine phosphate; Pyridoxamine phosphate; 4-Pyridoxate; 4-Pyridoxolactone; 2-(Acetamidomethylene)succinate; 3-Hydroxy-2-methylpyridine-5-carboxylate; 4-Phospho-D-erythronate; 2-(Hydroxymethyl)-4-oxobutanoate; 3-Hydroxy-2-methylpyridine-4,5-dicarboxylate; 2-(Hydroxymethyl)-3-(acetamidomethylene)succinate; 3-Hydroxy-4-hydroxymethyl-2-methylpyridine-5-carboxylate; 2-Methyl-3-hydroxy-5-formylpyridine-4-carboxylate; Isopyridoxal; 5-Pyridoxolactone; 2-Oxo-3-hydroxy-4-phosphobutanoate; O-Phospho-4-hydroxy-L-threonine; 4-Hydroxy-L-threonine; 2-Amino-3-oxo-4-phosphonooxybutyrate; 3-Amino-2-oxopropyl phosphate

## Related pathways
Glycolysis / Gluconeogenesis; Pentose phosphate pathway; Glyoxylate and dicarboxylate metabolism; Butanoate metabolism; Thiamine metabolism
